Pathway: Phenylalanine, tyrosine and tryptophan biosynthesis - Pieris napi (green-veined white)
KEGG pathway pnap00400
Organism: Pieris napi (green-veined white) (Eukaryotes > Animals > Insects > Lepidoptera)
Derived from the reference map by orthology, which does not show that the pathway is active here.
Class: Metabolism > Amino acid metabolism

Reactions
  Phenylpyruvate <=> L-Phenylalanine. L-Phenylalanine + 2-Oxoglutarate <=> Phenylpyruvate + L-Glutamate (R00694, EC 2.6.1.1, 2.6.1.5). Catalysed by tyrosine aminotransferase: Tat (125056430); aspartate aminotransferase, cytoplasmic: Got1 (125051069); aspartate aminotransferase, mitochondrial: Got2 (125055714).
  3-(4-Hydroxyphenyl)pyruvate <=> L-Tyrosine. L-Tyrosine + 2-Oxoglutarate <=> 3-(4-Hydroxyphenyl)pyruvate + L-Glutamate (R00734, EC 2.6.1.1, 2.6.1.5). Catalysed by tyrosine aminotransferase: Tat; aspartate aminotransferase, cytoplasmic: Got1; aspartate aminotransferase, mitochondrial: Got2.
  L-Phenylalanine => L-Tyrosine. Tetrahydrobiopterin + L-Phenylalanine + Oxygen <=> Dihydrobiopterin + L-Tyrosine + H2O (R01795, EC 1.14.16.1). Catalysed by phenylalanine-4-hydroxylase: 125062623.
